A KEGG organism pathway
Organism: Erwinia tracheiphila (Prokaryotes > Bacteria > Enterobacteria > Erwinia)
Derived from the reference map by orthology, which does not show that the pathway is active here.

## Reactions
- UDP-N-acetyl-alpha-D-glucosamine => UDP-N-acetyl-3-(1-carboxyvinyl)-D-glucosamine. Phosphoenolpyruvate + UDP-N-acetyl-alpha-D-glucosamine <=> UDP-N-acetyl-3-(1-carboxyvinyl)-D-glucosamine + Orthophosphate (R00660, EC 2.5.1.7). Catalysed by UDP-N-acetylglucosamine 1-carboxyvinyltransferase: murA (LU633_03805).
- UDP-N-acetyl-3-(1-carboxyvinyl)-D-glucosamine => UDP-N-acetylmuramate. UDP-N-acetylmuramate + NAD+ <=> UDP-N-acetyl-3-(1-carboxyvinyl)-D-glucosamine + NADH + H+ (R03191, EC 1.3.1.98). Catalysed by UDP-N-acetylmuramate dehydrogenase: murB (LU633_23730).
- UDP-N-acetylmuramate => UDP-N-acetylmuramoyl-L-alanine. ATP + UDP-N-acetylmuramate + L-Alanine <=> ADP + Orthophosphate + UDP-N-acetylmuramoyl-L-alanine (R03193, EC 6.3.2.8). Catalysed by UDP-N-acetylmuramate--alanine ligase: murC (LU633_20945).
- UDP-N-acetylmuramoyl-L-alanine => UDP-N-acetylmuramoyl-L-alanyl-D-glutamate. ATP + UDP-N-acetylmuramoyl-L-alanine + D-Glutamate <=> ADP + Orthophosphate + UDP-N-acetylmuramoyl-L-alanyl-D-glutamate (R02783, EC 6.3.2.9). Catalysed by UDP-N-acetylmuramoylalanine--D-glutamate ligase: murD (LU633_20960).
- UDP-N-acetylmuramoyl-L-alanyl-gamma-D-glutamyl-L-lysine + D-Alanyl-D-alanine => UDPMurNAc(oyl-L-Ala-D-gamma-Glu-L-Lys-D-Ala-D-Ala). ATP + UDP-N-acetylmuramoyl-L-alanyl-gamma-D-glutamyl-L-lysine + D-Alanyl-D-alanine <=> ADP + Orthophosphate + UDPMurNAc(oyl-L-Ala-D-gamma-Glu-L-Lys-D-Ala-D-Ala) (R04573, EC 6.3.2.10). Catalysed by UDP-N-acetylmuramoyl-tripeptide--D-alanyl-D-alanine ligase: murF (LU633_20970).
- UDPMurNAc(oyl-L-Ala-D-gamma-Glu-L-Lys-D-Ala-D-Ala) + di-trans,poly-cis-Undecaprenyl phosphate => MurAc(oyl-L-Ala-D-gamma-Glu-L-Lys-D-Ala-D-Ala)-diphospho-undecaprenol. UDPMurNAc(oyl-L-Ala-D-gamma-Glu-L-Lys-D-Ala-D-Ala) + di-trans,poly-cis-Undecaprenyl phosphate <=> UMP + MurAc(oyl-L-Ala-D-gamma-Glu-L-Lys-D-Ala-D-Ala)-diphospho-undecaprenol (R05629, EC 2.7.8.13). Catalysed by phospho-N-acetylmuramoyl-pentapeptide-transferase: mraY (LU633_20965).
- MurAc(oyl-L-Ala-D-gamma-Glu-L-Lys-D-Ala-D-Ala)-diphospho-undecaprenol => Undecaprenyl-diphospho-N-acetylmuramoyl-(N-acetylglucosamine)-L-alanyl-gamma-D-glutamyl-L-lysyl-D-alanyl-D-alanine. MurAc(oyl-L-Ala-D-gamma-Glu-L-Lys-D-Ala-D-Ala)-diphospho-undecaprenol + UDP-N-acetyl-alpha-D-glucosamine <=> Undecaprenyl-diphospho-N-acetylmuramoyl-(N-acetylglucosamine)-L-alanyl-gamma-D-glutamyl-L-lysyl-D-alanyl-D-alanine + UDP (R05662, EC 2.4.1.227). Catalysed by UDP-N-acetylglucosamine--N-acetylmuramyl-(pentapeptide) pyrophosphoryl-undecaprenol N-acetylglucosamine transferase: murG (LU633_20950).
- UDP-N-acetylmuramoyl-L-alanyl-D-glutamate => UDP-N-acetylmuramoyl-L-alanyl-gamma-D-glutamyl-meso-2,6-diaminopimelate. ATP + UDP-N-acetylmuramoyl-L-alanyl-D-glutamate + meso-2,6-Diaminoheptanedioate <=> ADP + Orthophosphate + UDP-N-acetylmuramoyl-L-alanyl-gamma-D-glutamyl-meso-2,6-diaminopimelate (R02788, EC 6.3.2.13). Catalysed by UDP-N-acetylmuramoyl-L-alanyl-D-glutamate--2,6-diaminopimelate ligase: murE (LU633_20975).
- UDP-N-acetylmuramoyl-L-alanyl-gamma-D-glutamyl-meso-2,6-diaminopimelate + D-Alanyl-D-alanine => UDP-N-acetylmuramoyl-L-alanyl-D-glutamyl-6-carboxy-L-lysyl-D-alanyl-D-alanine. ATP + UDP-N-acetylmuramoyl-L-alanyl-gamma-D-glutamyl-meso-2,6-diaminopimelate + D-Alanyl-D-alanine <=> ADP + Orthophosphate + UDP-N-acetylmuramoyl-L-alanyl-D-glutamyl-6-carboxy-L-lysyl-D-alanyl-D-alanine (R04617, EC 6.3.2.10). Catalysed by UDP-N-acetylmuramoyl-tripeptide--D-alanyl-D-alanine ligase: murF.
- UDP-N-acetylmuramoyl-L-alanyl-D-glutamyl-6-carboxy-L-lysyl-D-alanyl-D-alanine + di-trans,poly-cis-Undecaprenyl phosphate => Undecaprenyl-diphospho-N-acetylmuramoyl-L-alanyl-D-glutamyl-meso-2,6-diaminopimeloyl-D-alanyl-D-alanine. UDP-N-acetylmuramoyl-L-alanyl-D-glutamyl-6-carboxy-L-lysyl-D-alanyl-D-alanine + di-trans,poly-cis-Undecaprenyl phosphate <=> UMP + Undecaprenyl-diphospho-N-acetylmuramoyl-L-alanyl-D-glutamyl-meso-2,6-diaminopimeloyl-D-alanyl-D-alanine (R05630, EC 2.7.8.13). Catalysed by phospho-N-acetylmuramoyl-pentapeptide-transferase: mraY.
- Undecaprenyl-diphospho-N-acetylmuramoyl-L-alanyl-D-glutamyl-meso-2,6-diaminopimeloyl-D-alanyl-D-alanine => Undecaprenyl-diphospho-N-acetylmuramoyl-(N-acetylglucosamine)-L-alanyl-D-glutamyl-meso-2,6-diaminopimeloyl-D-alanyl-D-alanine. Undecaprenyl-diphospho-N-acetylmuramoyl-L-alanyl-D-glutamyl-meso-2,6-diaminopimeloyl-D-alanyl-D-alanine + UDP-N-acetyl-alpha-D-glucosamine <=> Undecaprenyl-diphospho-N-acetylmuramoyl-(N-acetylglucosamine)-L-alanyl-D-glutamyl-meso-2,6-diaminopimeloyl-D-alanyl-D-alanine + UDP (R05032, EC 2.4.1.227). Catalysed by UDP-N-acetylglucosamine--N-acetylmuramyl-(pentapeptide) pyrophosphoryl-undecaprenol N-acetylglucosamine transferase: murG.
- UDP-N-acetyl-3-(1-carboxyvinyl)-D-glucosamine => UDP-N-acetylmuramate. UDP-N-acetylmuramate + NADP+ <=> UDP-N-acetyl-3-(1-carboxyvinyl)-D-glucosamine + NADPH + H+ (R03192, EC 1.3.1.98). Catalysed by UDP-N-acetylmuramate dehydrogenase: murB.
- D-Alanine <=> D-Alanyl-D-alanine. ATP + 2 D-Alanine <=> ADP + Orthophosphate + D-Alanyl-D-alanine (R01150, EC 6.3.2.4). Catalysed by D-alanine-D-alanine ligase: LU633_20940.
- trans,trans-Farnesyl diphosphate => di-trans,poly-cis-Undecaprenyl diphosphate. trans,trans-Farnesyl diphosphate + 8 Isopentenyl diphosphate <=> di-trans,poly-cis-Undecaprenyl diphosphate + 8 Diphosphate (R06447, EC 2.5.1.31). Catalysed by undecaprenyl diphosphate synthase: ispU (LU633_05030).
- di-trans,poly-cis-Undecaprenyl diphosphate => di-trans,poly-cis-Undecaprenyl phosphate. di-trans,poly-cis-Undecaprenyl diphosphate + H2O <=> di-trans,poly-cis-Undecaprenyl phosphate + Orthophosphate (R05627, EC 3.6.1.27). Catalysed by undecaprenyl-diphosphatase: bacA (LU633_04285); undecaprenyl-diphosphatase: ybjG (LU633_15875).

## Other genes on the map
- mtgA (LU633_03715): monofunctional biosynthetic peptidoglycan transglycosylase [K03814; EC 2.4.99.28]
- mrcA (LU633_02605): peptidoglycan glycosyltransferase/peptidoglycan DD-transpeptidase MrcA [K05366; EC 2.4.99.28, 3.4.16.4]
- mrcB (LU633_04930): bifunctional glycosyl transferase/transpeptidase [K05365; EC 2.4.99.28, 3.4.16.4]
- mrdA (LU633_04660): penicillin-binding protein 2 [K05515; EC 3.4.16.4]
- mrdA (LU633_08700): peptidoglycan DD-transpeptidase MrdA [K05515; EC 3.4.16.4]
- LU633_20980: peptidoglycan glycosyltransferase FtsI [K03587; EC 3.4.16.4]
- LU633_18685: peptidoglycan synthase [K03587; EC 3.4.16.4]
- dacA (LU633_08685): D-alanyl-D-alanine carboxypeptidase DacA [K07258; EC 3.4.16.4]
- dacB (LU633_03850): serine-type D-Ala-D-Ala carboxypeptidase [K07259; EC 3.4.16.4, 3.4.21.-]

## Compounds on the reference map, across all species
UDP-N-acetyl-alpha-D-glucosamine; D-Alanine; trans,trans-Farnesyl diphosphate; UDP-N-acetylmuramoyl-L-alanyl-D-glutamate; D-Alanyl-D-alanine; UDP-N-acetylmuramate; UDP-N-acetylmuramoyl-L-alanine; di-trans,poly-cis-Undecaprenyl diphosphate; UDP-N-acetyl-3-(1-carboxyvinyl)-D-glucosamine; UDPMurNAc(oyl-L-Ala-D-gamma-Glu-L-Lys-D-Ala-D-Ala); MurAc(oyl-L-Ala-D-gamma-Glu-L-Lys-D-Ala-D-Ala)-diphospho-undecaprenol; UDP-N-acetylmuramoyl-L-alanyl-gamma-D-glutamyl-meso-2,6-diaminopimelate; UDP-N-acetylmuramoyl-L-alanyl-D-glutamyl-6-carboxy-L-lysyl-D-alanyl-D-alanine; UDP-N-acetylmuramoyl-L-alanyl-gamma-D-glutamyl-L-lysine; Undecaprenyl-diphospho-N-acetylmuramoyl-(N-acetylglucosamine)-L-alanyl-gamma-D-glutamyl-L-lysyl-D-alanyl-D-alanine; Undecaprenyl-diphospho-N-acetylmuramoyl-(N-acetylglucosamine)-L-alanyl-D-isoglutaminyl-L-lysyl-D-alanyl-D-alanine; Undecaprenyl-diphospho-N-acetylmuramoyl-(N-acetylglucosamine)-L-alanyl-D-isoglutaminyl-L-lysyl-(glycyl)5-D-alanyl-D-alanine; Crosslinked peptidoglycan; Undecaprenyl-diphospho-N-acetylmuramoyl-L-alanyl-D-glutamyl-meso-2,6-diaminopimeloyl-D-alanyl-D-alanine; Undecaprenyl-diphospho-N-acetylmuramoyl-(N-acetylglucosamine)-L-alanyl-D-glutamyl-meso-2,6-diaminopimeloyl-D-alanyl-D-alanine; Undecaprenyl-diphospho-N-acetylmuramoyl-(N-acetylglucosamine)-L-alanyl-D-isoglutaminyl-L-lysyl-(glycyl)-D-alanyl-D-alanine; Undecaprenyl-diphospho-N-acetylmuramoyl-(N-acetylglucosamine)-L-alanyl-D-isoglutaminyl-L-lysyl-(glycyl)3-D-alanyl-D-alanine; Undecaprenyl-diphospho-N-acetylmuramoyl-(N-acetylglucosamine)-L-alanyl-gamma-D-glutamyl-L-lysyl-(L-alanyl-L-alanyl)-D-alanyl-D-alanine; Undecaprenyl-diphospho-N-acetylmuramoyl-(N-acetylglucosamine)-L-alanyl-gamma-D-glutamyl-L-lysyl-(L-alanyl)-D-alanyl-D-alanine; di-trans,poly-cis-Undecaprenyl phosphate; di-trans,poly-cis-Undecaprenol; UDP-N-acetyl-alpha-D-muramoyl-L-alanyl-L-glutamate

This pathway is Peptidoglycan biosynthesis - Erwinia tracheiphila.
KEGG pathway etp00550
Class: Metabolism > Glycan biosynthesis and metabolism

Peptidoglycan is a macromolecule made of long aminosugar strands cross-linked by short peptides. It forms the cell wall in bacteria surrounding the cytoplasmic membrane. The glycan strands are typically comprised of repeating N-acetylglucosamine (GlcNAc) and N-acetylmuramic acid (MurNAc) disaccharides. Each MurNAc is linked to a peptide of three to five amino acid residues. Disaccharide subunits are first assembled on the cytoplasmic side of the bacterial membrane on a polyisoprenoid anchor (lipid I and II). Polymerization of disaccharide subunits by transglycosylases and cross-linking of glycan strands by transpeptidases occur on the other side of the membrane. Bacterial cell wall biosynthesis inhibitors form a major class of antibiotics.

## Related pathways
- D-Amino acid metabolism; Amino sugar and nucleotide sugar metabolism; Terpenoid backbone biosynthesis
